A KEGG organism pathway
Organism: Fermentimonas caenicola (Prokaryotes > Bacteria > Bacteroidota > Fermentimonas)
Genes are placed on KEGG's reference pathway by orthology. The organism may not use every step.
Only part of this genome's gene assignments is listed here.

## Interactions and regulation (reference wiring, genes placed by orthology)
* ING2E5B_0793 [acrA]/ING2E5B_1613 [acrA] binds ING2E5B_0794 [acrB]/ING2E5B_1614 [acrB].
* The complex of ING2E5B_0793 [acrA]/ING2E5B_1613 [acrA] + ING2E5B_0794 [acrB]/ING2E5B_1614 [acrB] binds ING2E5B_0456 [tolC] group (ING2E5B_0456 [tolC], ING2E5B_0736 [tolC], ING2E5B_0792 [tolC], ING2E5B_1615 [tolC], ING2E5B_1857 [tolC]).
* lpxA activates KDO2-lipid A.

## Genes
* lpxA (ING2E5B_1685): UDP-N-acetylglucosamine acyltransferase [K00677; EC 2.3.1.129]
* ING2E5B_0793: hypothetical protein [K03585]
* ING2E5B_1613: hypothetical protein [K03585]
* ING2E5B_0456: outer membrane efflux protein [K12340]
* ING2E5B_0736: outer membrane efflux protein [K12340]
* ING2E5B_0792: outer membrane efflux protein [K12340]
* ING2E5B_1615: hypothetical protein [K12340]
* ING2E5B_1857: hypothetical protein [K12340]
* ING2E5B_0794: putative transmembrane Acr-type transport protein [K18138]
* ING2E5B_1614: hypothetical protein [K18138]

Name of this pathway: Cationic antimicrobial peptide (CAMP) resistance - Fermentimonas caenicola
KEGG pathway pbt01503
Class: Human Diseases > Drug resistance: antimicrobial
